RNA biosynthesis > RNA polymerase II-dependent transcription > transcription elongation > ELONGATOR transcription elongation complex > component ELP2
Punica granatum, MapMan bin assignment (PLAZA 5.0)

Identifier: 15.3.5.2.2
Parent bin: RNA biosynthesis > RNA polymerase II-dependent transcription > transcription elongation > ELONGATOR transcription elongation complex

Genes assigned to this bin (1):
- PGR119G1728
